Tricarboxylic acid cycle in Cohnella pontilimi

Class: Carbohydrate metabolism. Proteins placed by automatic annotation (unreviewed entries).

Sub-pathway: (S)-malate from fumarate
Step 1 of 1: fumarate hydratase (EC 4.2.1.2). Genes: fumC (E5161_01865, A0A4U0FGU1)
  (S)-malate = fumarate + H2O [RHEA:12460]

Sub-pathway: oxaloacetate from (S)-malate (quinone route)
Step 1 of 1: malate dehydrogenase (quinone) (EC 1.1.5.4). Genes: mqo (E5161_15715, A0A4V5LRZ3)
  (S)-malate + a quinone = a quinol + oxaloacetate [RHEA:46012]

Sub-pathway: isocitrate from oxaloacetate
Step 1 of 2: citrate synthase (unknown stereospecificity) (EC 2.3.3.16); citrate (Si)-synthase (EC 2.3.3.1). Genes: citZ (E5161_17395, A0A4U0F544), E5161_09295 (A0A4U0FD66), mmgD (E5161_01030, A0A4U0FGG8)
  oxaloacetate + acetyl-CoA + H2O = citrate + CoA + H(+) [RHEA:16845]
Step 2 of 2: aconitate hydratase (EC 4.2.1.3); 2-methylisocitrate dehydratase (EC 4.2.1.99). Genes: acnA (E5161_10400, A0A4U0FC84)
  citrate = D-threo-isocitrate [RHEA:10336]
  (2S,3R)-3-hydroxybutane-1,2,3-tricarboxylate = 2-methyl-cis-aconitate + H2O [RHEA:17941]

Sub-pathway: succinate from succinyl-CoA (ligase route)
Step 1 of 1: succinate--CoA ligase (ADP-forming) (EC 6.2.1.5); succinate--CoA ligase (GDP-forming) (EC 6.2.1.4). Genes: sucC (E5161_04710, A0A4U0FE35), sucD (E5161_04705, A0A4U0FID2)
  succinate + ATP + CoA = succinyl-CoA + ADP + phosphate [RHEA:17661]
  GTP + succinate + CoA = succinyl-CoA + GDP + phosphate [RHEA:22120]
